Organism: Lactuca sativa
Source: MapMan bin assignment (PLAZA 5.0)

Component NYC1 (2):
Lsat_1_v5_gn_5_103641, Lsat_1_v5_gn_8_95280

Component NOL (1):
Lsat_1_v5_gn_4_26300

MapMan bin: Coenzyme metabolism > chlorophyll metabolism > chlorophyll catabolism > chlorophyll b reductase complex
Identifier: 7.13.2.4
Parent bin: Coenzyme metabolism > chlorophyll metabolism > chlorophyll catabolism
Child terms with annotated genes: Coenzyme metabolism > chlorophyll metabolism > chlorophyll catabolism > chlorophyll b reductase complex > component NYC1 (2); Coenzyme metabolism > chlorophyll metabolism > chlorophyll catabolism > chlorophyll b reductase complex > component NOL (1)
